S-adenosyl-L-methionine biosynthesis in Diaminobutyricimonas aerilata

Class: Amino-acid biosynthesis. Proteins placed by automatic annotation (unreviewed entries).

Sub-pathway: S-adenosyl-L-methionine from L-methionine
Step 1 of 1: methionine adenosyltransferase (EC 2.5.1.6). Genes: metK (CLV46_1844, A0A2M9CK52)
  L-methionine + ATP + H2O = S-adenosyl-L-methionine + phosphate + diphosphate [RHEA:21080]
